Fatty acid metabolism in Sinosuthora webbiana

Class: Lipid metabolism. Proteins placed by automatic annotation (unreviewed entries).

Member: palmitoyl-CoA hydrolase (EC 3.1.2.2). Genes: Acot11 (SINWEB_R01146, A0A7K4TWG8)
  hexadecanoyl-CoA + H2O = hexadecanoate + CoA + H(+) [RHEA:16645]
  tetradecanoyl-CoA + H2O = tetradecanoate + CoA + H(+) [RHEA:40119]
  dodecanoyl-CoA + H2O = dodecanoate + CoA + H(+) [RHEA:30135]
  butanoyl-CoA + H2O = butanoate + CoA + H(+) [RHEA:40111]
Other members. Genes: Tmem189 (SINWEB_R03826, A0A7K4TZS2)
